Xylene degradation - Pendulispora rubella
KEGG pathway prue00622
Organism: Pendulispora rubella (Prokaryotes > Bacteria > Myxococcota > Pendulispora)
The steps and any description are KEGG's general ones. This genome's genes are matched to them by orthology.
Class: Metabolism > Xenobiotics biodegradation and metabolism

Reactions
- p-Tolualdehyde => Toluate. p-Tolualdehyde + NADP+ + H2O <=> Toluate + NADPH + H+ (R05289, EC 1.2.1.28). Catalysed by benzaldehyde dehydrogenase (NAD): LVJ94_41735.
- 2-Methylbenzaldehyde => o-Toluate. 2-Methylbenzaldehyde + NADP+ + H2O <=> o-Toluate + NADPH + H+ (R05663, EC 1.2.1.28). Catalysed by benzaldehyde dehydrogenase (NAD): LVJ94_41735.
- 3-Methylbenzaldehyde => m-Methylbenzoate. 3-Methylbenzaldehyde + NADP+ + H2O <=> m-Methylbenzoate + NADPH + H+ (R05664, EC 1.2.1.28). Catalysed by benzaldehyde dehydrogenase (NAD): LVJ94_41735.
- 2-Hydroxy-2,4-pentadienoate => 4-Hydroxy-2-oxopentanoate. 2-Hydroxy-2,4-pentadienoate + H2O <=> 4-Hydroxy-2-oxopentanoate (R02601, EC 4.2.1.80). Catalysed by 2-keto-4-pentenoate hydratase: LVJ94_37400; 2-oxopent-4-enoate/cis-2-oxohex-4-enoate hydratase: LVJ94_28770.
- 2-Hydroxy-5-methyl-cis,cis-muconate <=> 2-Oxo-5-methyl-cis-muconate (R05389, EC 5.3.2.6). Catalysed by 4-oxalocrotonate tautomerase: LVJ94_03580, LVJ94_33275.
- 2-Hydroxy-cis-hex-2,4-dienoate => 4-Hydroxy-2-oxohexanoic acid. 2-Hydroxy-cis-hex-2,4-dienoate + H2O <=> 4-Hydroxy-2-oxohexanoic acid (R05864, EC 4.2.1.132). Catalysed by 2-oxopent-4-enoate/cis-2-oxohex-4-enoate hydratase: LVJ94_28770.
